Purine and Pyrimidine Biosynthesis in Roseisalinus antarcticus CECT 7023
Subsystem of EMBL GEMs Roseisalinus antarcticus CECT 7023, a genome-scale metabolic model of Roseisalinus antarcticus CECT 7023. It holds 21 reactions and 22 genes.
The model file names no subsystems; reactions are grouped by the subsystem or pathway that their identifiers have in BiGG, VMH, KEGG or MetaCyc, so a group may be only a fragment of its pathway.

- L-Aspartate + GTP + IMP => N6-(1,2-Dicarboxyethyl)-AMP + GDP + 2 H+ + Phosphate in the cytosol. Adenylosuccinate synthase (EC 6.3.4.4), encoded by WP_085878408.1.
- N6-(1,2-Dicarboxyethyl)-AMP <=> AMP + Fumarate in the cytosol. Adenylsuccinate lyase (EC 4.3.2.2), encoded by WP_085879319.1.
- (S)-2-[5-Amino-1-(5-phospho-D-ribosyl)imidazole-4-carboxamido]succinate <=> 5-Amino-1-(5-Phospho-D-ribosyl)imidazole-4-carboxamide + Fumarate in the cytosol. Adenylosuccinate lyase (EC 4.3.2.2), encoded by WP_085879319.1.
- 10-Formyltetrahydrofolate + 5-Amino-1-(5-Phospho-D-ribosyl)imidazole-4-carboxamide <=> 5-Formamido-1-(5-phospho-D-ribosyl)imidazole-4-carboxamide + 5,6,7,8-Tetrahydrofolate in the cytosol. Phosphoribosylaminoimidazolecarboxamide formyltransferase (EC 2.1.2.3), encoded by WP_085878644.1.
- H2O + IMP <=> 5-Formamido-1-(5-phospho-D-ribosyl)imidazole-4-carboxamide in the cytosol. IMP cyclohydrolase (EC 3.5.4.10), encoded by WP_085878644.1.
- 10-Formyltetrahydrofolate + N1-(5-Phospho-D-ribosyl)glycinamide <=> N2-Formyl-N1-(5-phospho-D-ribosyl)glycinamide + H+ + 5,6,7,8-Tetrahydrofolate in the cytosol. Phosphoribosylglycinamide formyltransferase (EC 2.1.2.2), encoded by WP_085880293.1.
- ATP + N2-Formyl-N1-(5-phospho-D-ribosyl)glycinamide + L-Glutamine + H2O => ADP + 2-(Formamido)-N1-(5-phospho-D-ribosyl)acetamidine + L-Glutamate + H+ + Phosphate in the cytosol. Phosphoribosylformylglycinamidine synthase (EC 6.3.5.3), encoded by WP_085877211.1.
- ATP + 2-(Formamido)-N1-(5-phospho-D-ribosyl)acetamidine => ADP + 5-amino-1-(5-phospho-D-ribosyl)imidazole + 2 H+ + Phosphate in the cytosol. Phosphoribosylaminoimidazole synthase (EC 6.3.3.1), encoded by WP_085880292.1.
- L-Aspartate + Carbamoyl phosphate => N-Carbamoyl-L-aspartate + H+ + Phosphate in the cytosol. Aspartate carbamoyltransferase (EC 2.1.3.2), encoded by WP_085877507.1.
- (S)-Dihydroorotate + H2O <=> N-Carbamoyl-L-aspartate + H+ in the cytosol. Dihydroorotase (EC 3.5.2.3), encoded by WP_085877353.1 or WP_085877502.1 or WP_085878566.1.
- ATP + L-Glutamine + H2O + UTP => ADP + CTP + L-Glutamate + 2 H+ + Phosphate in the cytosol. CTP synthase (glutamine) (EC 6.3.4.2), encoded by WP_085878405.1.
- (S)-Dihydroorotate + Ubiquinone-8 => Orotate + Ubiquinol-8 in the cytosol. Dihydoorotic acid dehydrogenase (quinone8), encoded by WP_085878309.1.
- Orotidine 5'-phosphate + Diphosphate <=> Orotate + 5-Phospho-alpha-D-ribose 1-diphosphate in the cytosol. Orotate phosphoribosyltransferase (EC 2.4.2.10), encoded by WP_085877354.1.
- L-Glutamine + H2O + 5-Phospho-alpha-D-ribose 1-diphosphate => L-Glutamate + Diphosphate + 5-Phospho-beta-D-ribosylamine in the cytosol. Glutamine phosphoribosyldiphosphate amidotransferase (EC 2.4.2.14), encoded by WP_085878889.1 or WP_085879015.1.
- ATP + Glycine + 5-Phospho-beta-D-ribosylamine <=> ADP + N1-(5-Phospho-D-ribosyl)glycinamide + H+ + Phosphate in the cytosol. Phosphoribosylglycinamide synthase (EC 6.3.4.13), encoded by WP_085879951.1 or WP_085880292.1.
- (S)-Dihydroorotate + Menaquinone 8 => Menaquinol 8 + Orotate in the cytosol. Dihydroorotic acid (menaquinone-8), encoded by WP_085878309.1.
- H2O + IMP + NAD+ => H+ + NADH + Xanthosine 5'-phosphate in the cytosol. IMP dehydrogenase (EC 1.1.1.205), encoded by WP_085877010.1 or WP_085877224.1.
- ATP + Ammonium + Xanthosine 5'-phosphate => AMP + GMP + 2 H+ + Diphosphate in the cytosol. GMP synthase (EC 6.3.5.2), encoded by WP_085876984.1 or WP_085878868.1.
- ATP + L-Glutamine + H2O + Xanthosine 5'-phosphate => AMP + L-Glutamate + GMP + 2 H+ + Diphosphate in the cytosol. GMP synthase (EC 6.3.5.2), encoded by WP_085876984.1 or WP_085878868.1.
- H+ + Orotidine 5'-phosphate => CO2 + UMP in the cytosol. Orotidine-5'-phosphate decarboxylase (EC 4.1.1.23), encoded by WP_085879452.1.
- 5-amino-1-(5-phospho-D-ribosyl)imidazole-4-carboxylate + L-Aspartate + ATP => (S)-2-[5-Amino-1-(5-phospho-D-ribosyl)imidazole-4-carboxamido]succinate + ADP + H+ + Phosphate in the cytosol. Phosphoribosylaminoimidazolesuccinocarboxamide synthase (EC 6.3.2.6), encoded by WP_085880301.1.